One subsystem of EMBL GEMs Thermobifida halotolerans YIM 90462, a genome-scale metabolic model of Thermobifida halotolerans YIM 90462: 4 reactions and 4 genes.
The model file names no subsystems; reactions are grouped by the subsystem or pathway that their identifiers have in BiGG, VMH, KEGG or MetaCyc, so a group may be only a fragment of its pathway.

reaction | equation | compartment | EC | gene rule | PMID
Acyl Carrier Protein Synthase | Coenzyme A + H2O => 2 H+ + Pantetheine 4'-phosphate + Adenosine 3',5'-bisphosphate | cytosol | 3.6.1.- | WP_068690358.1 | -
2C-methyl-D-erythritol 2,4 cyclodiphosphate dehydratase | 2-C-methyl-D-erythritol 2,4-cyclodiphosphate + H+ + Ferredoxin (reduced form 4:2) => 1-hydroxy-2-methyl-2-(E)-butenyl 4-diphosphate + H2O + Ferredoxin (oxidized form 4:2) | cytosol | - | WP_068687752.1 | -
Phosphopantothenate-cysteine ligase | D-4'-Phosphopantothenate + CTP + L-Cysteine => N-((R)-4-Phosphopantothenoyl)-L-cysteine + CDP + H+ + Phosphate | cytosol | 6.3.2.5 | WP_068689695.1 | -
Protoporphyrinogen oxidase (anaerobic, menaquinone) | 3 Menaquinone 8 + Protoporphyrinogen IX => 3 Menaquinol 8 + Protoporphyrin | cytosol | - | WP_068691479.1 | -

Subsystem: Vitamins and Cofactor Biosynthesis